Type III secretion system in Alloacidobacterium dinghuense 4Y35

Genome GCF_014274465.1 (Acidobacteriota); 5 of 37 orthologous groups present.

- MltE, Lytic murein transglycosylase or regulatory protein (may contain LysM/invasin domain), includes type III secretion system proteins IagB/IpgF/YsaH (COG0741): H7849_RS00425 (WP_186743489.1, 241 aa), H7849_RS13525 (WP_251106257.1, 791 aa), H7849_RS19855 (WP_186741865.1, 597 aa)
- SctL, Flagellar biosynthesis/Type III secretion system stator protein FliH/YscL/OrgB/HrpE, SctL family (COG1317): H7849_RS09820 (WP_186746097.1, 249 aa)
- SctN, Flagellar biosynthesis/Type III secretion system ATPase FliI/YscN/InvC/EscN, SctN family (COG1157): H7849_RS09815 (WP_186746095.1, 436 aa)
- SctQ, Flagellar biosynthesis/Type III secretion system protein FliN/YscQ/SpaO/HrcQ, SctQ family (COG1886): H7849_RS26770 (WP_251106717.1, 251 aa)
- YopM, Type III secretion system effector YopM, contains leucine-rich repeats (COG4886): H7849_RS11085 (WP_186746514.1, 220 aa)
Not found in this genome: FlgN (COG3418), LcrH (COG6021), LcrQ (COG6030), SctA (COG6009), SctB (COG6010), SctD (COG6011), SctE (COG5613), SctF (COG6012), SctG (COG3126), SctI (COG6013), SctJ (COG4669), SctK (COG6014), SctO (COG6015), SctP (COG6016), SctR (COG4790), SctS (COG4794), SctT (COG4791), SctU (COG4792), SctV (COG4789), SctW (COG6017), SycN (COG6023), TyeA (COG6024), YlqH (COG2257), YopE (COG6025), YopH (COG5599), YopP (COG6026), YopR (COG6028), YopT (COG6029), YscB (COG6020), YscE (COG6019), YscG (COG6018), YscX (COG6022)
